Thhalv10022806m.g targets
Eutrema salsugineum, PlantRegMap

Method: promoter motif matches that lie in conserved elements or pass the FunTFBS conservation filter

Targets with a functional binding site (FunTFBS) (10):
Thhalv10004490m.g, Thhalv10005415m.g, Thhalv10006121m.g, Thhalv10017629m.g, Thhalv10020222m.g, Thhalv10020487m.g, Thhalv10021462m.g, Thhalv10022278m.g, Thhalv10022519m.g, Thhalv10027857m.g

Targets with a motif in a conserved element (33):
Thhalv10001012m.g, Thhalv10001222m.g, Thhalv10002201m.g, Thhalv10002855m.g, Thhalv10003630m.g, Thhalv10004345m.g, Thhalv10005938m.g, Thhalv10006472m.g, Thhalv10007443m.g, Thhalv10007689m.g, Thhalv10008092m.g, Thhalv10009034m.g, Thhalv10009327m.g, Thhalv10010309m.g, Thhalv10010801m.g, Thhalv10011855m.g, Thhalv10012397m.g, Thhalv10012668m.g, Thhalv10013355m.g, Thhalv10014308m.g, Thhalv10014739m.g, Thhalv10016679m.g, Thhalv10017103m.g, Thhalv10017321m.g, Thhalv10017778m.g,
Thhalv10018493m.g, Thhalv10018826m.g, Thhalv10019376m.g, Thhalv10020114m.g, Thhalv10021494m.g, Thhalv10022414m.g, Thhalv10024836m.g, Thhalv10027064m.g
